Nucleotide salvage pathway in Eggerthella lenta DSM 11863
Subsystem of AGORA2 Eggerthella lenta DSM 11863, a genome-scale metabolic model of Eggerthella lenta DSM 11863, version 2.01. It holds 3 reactions and 6 genes.

reaction | equation | compartment | EC | gene rule | PMID
GUAPRT: Guanine Phosphoribosyltransferase | Guanine + 5-Phospho-alpha-D-ribose 1-diphosphate => GMP + Diphosphate | cytosol | 2.4.2.22, 2.4.2.7, 2.4.2.8 | Eggerthella_lenta_DSM11863.CDS.2427 or Eggerthella_lenta_DSM11863.CDS.2427_CDS | -
HXPRT: Hypoxanthine Phosphoribosyltransferase (Hypoxanthine) | Hypoxanthine + 5-Phospho-alpha-D-ribose 1-diphosphate => IMP + Diphosphate | cytosol | 2.4.2.8 | Eggerthella_lenta_DSM11863.CDS.2427_CDS or Eggerthella_lenta_DSM11863.CDS.2427 | -
UPPRT: uracil phosphoribosyltransferase | 5-Phospho-alpha-D-ribose 1-diphosphate + uracil => Diphosphate + UMP | cytosol | 2.4.2.9 | (Eggerthella_lenta_DSM11863.CDS.339 or Eggerthella_lenta_DSM11863.CDS.339_CDS) and (Eggerthella_lenta_DSM11863.CDS.2143_CDS or Eggerthella_lenta_DSM11863.CDS.339_CDS or Eggerthella_lenta_DSM11863.CDS.2143 or Eggerthella_lenta_DSM11863.CDS.339) | -

Genes: Eggerthella_lenta_DSM11863.CDS.2427, Eggerthella_lenta_DSM11863.CDS.2427_CDS, Eggerthella_lenta_DSM11863.CDS.339, Eggerthella_lenta_DSM11863.CDS.339_CDS, Eggerthella_lenta_DSM11863.CDS.2143_CDS, Eggerthella_lenta_DSM11863.CDS.2143